Organism: Coccomyxa subellipsoidea C-169. PlantSEED functional roles with their genes and reactions; genes were assigned by protein similarity to curated Arabidopsis enzymes.

Mitochondrial pyruvate carrier (TC 2.A.105)
  genes: 9677
  Pyruvate [outside] + H+ [outside] <=> Pyruvate [inside] + H+ [inside]

PlantSEED subsystem: Carboxylate transport.
Class: Central Carbon; Transport